2-deoxy-D-ribose 1-phosphate degradation in Kocuria sediminis

Class: Carbohydrate degradation. Proteins placed by automatic annotation (unreviewed entries).

Sub-pathway: D-glyceraldehyde 3-phosphate and acetaldehyde from 2-deoxy-alpha-D-ribose 1-phosphate
Step 2 of 2: deoxyribose-phosphate aldolase (EC 4.1.2.4). Genes: deoC (GMA12_17995, A0A6N8GVR2)
  2-deoxy-D-ribose 5-phosphate = D-glyceraldehyde 3-phosphate + acetaldehyde [RHEA:12821]
